MapMan bin: Cell division > peroxisome de novo formation > chaperone-docking protein *(PEX3)
Species: Solanum tuberosum
Database: MapMan bin assignment (Mercator4 v7, UniTato)
Identifier: 12.7.2
Parent bin: Cell division > peroxisome de novo formation

Genes assigned to this bin (3):
- Soltu.DM.12G011800
- Soltu.DM.12G011820
- Soltu.DM.03G033420
